Organism: Malus domestica
Source: PlantRegMap (part 4 of 4)
Method: promoter scan with the factor's binding motif, no further support

Genes with the motif in their promoter, continued:
MDP0000188873, MDP0000729404, MDP0000144575, MDP0000258953, MDP0000147428, MDP0000154297, MDP0000666211, MDP0000495673, MDP0000941598, MDP0000612130, MDP0000229381, MDP0000889721, MDP0000225180, MDP0000132521, MDP0000891068, MDP0000201205, MDP0000315537, MDP0000643415, MDP0000300149, MDP0000211807, MDP0000220526, MDP0000136728, MDP0000812209, MDP0000542350, MDP0000680057,
MDP0000256484, MDP0000349684, MDP0000757736, MDP0000182482, MDP0000843033, MDP0000947249, MDP0000189331, MDP0000232350, MDP0000933710, MDP0000581116, MDP0000881951, MDP0000180310, MDP0000322264, MDP0000368233, MDP0000747225, MDP0000700189, MDP0000372527, MDP0000289018, MDP0000249034, MDP0000629768, MDP0000847956, MDP0000236325, MDP0000166077, MDP0000253623, MDP0000262473,
MDP0000252171, MDP0000891417, MDP0000299445, MDP0000409732, MDP0000905049, MDP0000291474, MDP0000135982, MDP0000271142, MDP0000308750, MDP0000265189, MDP0000467778, MDP0000884702, MDP0000842985, MDP0000239405, MDP0000288088, MDP0000221672, MDP0000236798, MDP0000225163, MDP0000256650, MDP0000119940, MDP0000512400, MDP0000295072, MDP0000254777, MDP0000167338, MDP0000232797,
MDP0000303455, MDP0000220943, MDP0000333421, MDP0000457862, MDP0000234006, MDP0000205637, MDP0000250871, MDP0000169791, MDP0000189874, MDP0000847025, MDP0000224544, MDP0000312014, MDP0000129515, MDP0000150520, MDP0000567118, MDP0000320408, MDP0000283359, MDP0000732207, MDP0000286456, MDP0000165158, MDP0000181883, MDP0000270929, MDP0000313051, MDP0000610242, MDP0000169669,
MDP0000801765, MDP0000222437, MDP0000166937, MDP0000203941, MDP0000235425, MDP0000312578, MDP0000244230, MDP0000823602, MDP0000178482, MDP0000181143, MDP0000314954, MDP0000195904, MDP0000335952, MDP0000658711, MDP0000892159, MDP0000238650, MDP0000376952, MDP0000184140, MDP0000214451, MDP0000129532, MDP0000189664, MDP0000831982, MDP0000855720, MDP0000289042, MDP0000336174,
MDP0000235158, MDP0000257019, MDP0000385481, MDP0000917798, MDP0000192746, MDP0000536881, MDP0000158929, MDP0000899206, MDP0000389902, MDP0000848905, MDP0000336433, MDP0000005879, MDP0000264119, MDP0000275713, MDP0000299256, MDP0000209490, MDP0000249310, MDP0000205864, MDP0000244087, MDP0000206889, MDP0000240256, MDP0000286340, MDP0000256055, MDP0000217138, MDP0000307833,
MDP0000899855, MDP0000138233, MDP0000437664, MDP0000121783, MDP0000132890, MDP0000262349, MDP0000166087, MDP0000168897, MDP0000187670, MDP0000153463, MDP0000206784, MDP0000175692, MDP0000690427, MDP0000204077, MDP0000279648, MDP0000185350, MDP0000277640, MDP0000904421, MDP0000275937, MDP0000237536, MDP0000195251, MDP0000280508, MDP0000621193, MDP0000486046, MDP0000742797,
MDP0000186465, MDP0000265372, MDP0000146396, MDP0000497581, MDP0000169985, MDP0000248912, MDP0000534942, MDP0000767960, MDP0000292537, MDP0000167665, MDP0000235575, MDP0000606482, MDP0000203904, MDP0000673553, MDP0000191652, MDP0000248635, MDP0000250217, MDP0000187268, MDP0000321191, MDP0000225094, MDP0000622600, MDP0000910279, MDP0000186796, MDP0000237772, MDP0000250547,
MDP0000184606, MDP0000274016, MDP0000243164, MDP0000271500, MDP0000275042, MDP0000148485, MDP0000278218, MDP0000909606, MDP0000195460, MDP0000120928, MDP0000224715, MDP0000176798, MDP0000217799, MDP0000296372, MDP0000307208, MDP0000219282, MDP0000151379, MDP0000336867, MDP0000244239, MDP0000240766, MDP0000276227, MDP0000151748, MDP0000323123, MDP0000267664, MDP0000206763,
MDP0000040235, MDP0000689012, MDP0000168033, MDP0000275345, MDP0000611070, MDP0000287349, MDP0000203274, MDP0000282687, MDP0000151526, MDP0000587292, MDP0000259869, MDP0000220559, MDP0000139392, MDP0000376261, MDP0000338338, MDP0000177575, MDP0000334585, MDP0000182693, MDP0000278837, MDP0000819543, MDP0000867915, MDP0000210114, MDP0000860968, MDP0000283129, MDP0000154214,
MDP0000154356, MDP0000162582, MDP0000271556, MDP0000482861, MDP0000195882, MDP0000667053, MDP0000156544, MDP0000253900, MDP0000262789, MDP0000121507, MDP0000257382, MDP0000274035, MDP0000146722, MDP0000570226, MDP0000274797, MDP0000158114, MDP0000258145, MDP0000201016, MDP0000245544, MDP0000561875, MDP0000207761, MDP0000162215, MDP0000309164, MDP0000779091, MDP0000504145,
MDP0000135974, MDP0000403972, MDP0000431306, MDP0000795863, MDP0000243618, MDP0000136500, MDP0000147702, MDP0000208929, MDP0000210251, MDP0000442867, MDP0000470693, MDP0000189384, MDP0000217168, MDP0000248549, MDP0000166159, MDP0000118904, MDP0000279572, MDP0000350110, MDP0000253620, MDP0000403124, MDP0000273872, MDP0000895659, MDP0000224531, MDP0000312246, MDP0000286077,
MDP0000316781, MDP0000501526, MDP0000709488, MDP0000721581, MDP0000237292, MDP0000249969, MDP0000799960, MDP0000801478, MDP0000183112, MDP0000519742, MDP0000220074, MDP0000205080, MDP0000318860, MDP0000780364, MDP0000628580, MDP0000781460, MDP0000609235, MDP0000191667, MDP0000218793, MDP0000677249, MDP0000249125, MDP0000248806, MDP0000142398, MDP0000304632, MDP0000303054,
MDP0000320797, MDP0000143633, MDP0000120204, MDP0000190587, MDP0000262685, MDP0000291473, MDP0000210488, MDP0000137855, MDP0000305353, MDP0000663480, MDP0000166262, MDP0000856286, MDP0000541405, MDP0000744896, MDP0000904290, MDP0000133538, MDP0000277815, MDP0000269890, MDP0000730072, MDP0000121628, MDP0000264409, MDP0000802663, MDP0000270931, MDP0000684823, MDP0000868419,
MDP0000208365, MDP0000745371, MDP0000253264, MDP0000204569, MDP0000268649, MDP0000253371, MDP0000818220, MDP0000170857, MDP0000190553, MDP0000296767, MDP0000573176, MDP0000040238, MDP0000221523, MDP0000851580, MDP0000326826, MDP0000447570, MDP0000474481, MDP0000901541, MDP0000254197, MDP0000351513, MDP0000273948, MDP0000225016, MDP0000211080, MDP0000643957, MDP0000209502,
MDP0000288253, MDP0000928190, MDP0000825070, MDP0000218175, MDP0000825385, MDP0000347315, MDP0000319412, MDP0000312778, MDP0000300667, MDP0000185660, MDP0000207848, MDP0000824892, MDP0000264884, MDP0000665604, MDP0000909869, MDP0000170892, MDP0000294396, MDP0000855921, MDP0000915138, MDP0000315206, MDP0000315078, MDP0000437676, MDP0000843744, MDP0000192617, MDP0000673491,
MDP0000218595, MDP0000175375, MDP0000142835, MDP0000847249, MDP0000205497, MDP0000765524, MDP0000178814, MDP0000221093, MDP0000233751, MDP0000138874, MDP0000789845, MDP0000023799, MDP0000286774, MDP0000479549, MDP0000156376, MDP0000413382, MDP0000229910, MDP0000149531, MDP0000207309, MDP0000309772, MDP0000248170, MDP0000056935, MDP0000228658, MDP0000201427, MDP0000172030,
MDP0000161016, MDP0000844082, MDP0000130004, MDP0000126269, MDP0000288311, MDP0000168101, MDP0000373103, MDP0000034413, MDP0000191379, MDP0000449309, MDP0000257271, MDP0000321072, MDP0000570235, MDP0000818940, MDP0000669016, MDP0000123025, MDP0000667377, MDP0000289488, MDP0000233893, MDP0000153101, MDP0000135668, MDP0000653877, MDP0000431602, MDP0000714548, MDP0000225069,
MDP0000264843, MDP0000166689, MDP0000893289, MDP0000293898, MDP0000123562, MDP0000299239, MDP0000514956, MDP0000200810, MDP0000761213, MDP0000276577, MDP0000247840, MDP0000770872, MDP0000222196, MDP0000217485, MDP0000252130, MDP0000258080, MDP0000509748, MDP0000288637, MDP0000228874, MDP0000309051, MDP0000264868, MDP0000623851, MDP0000800974, MDP0000688902, MDP0000295837,
MDP0000214218, MDP0000149857, MDP0000617609, MDP0000236656, MDP0000759227, MDP0000121625, MDP0000373126, MDP0000290004, MDP0000823956, MDP0000157035, MDP0000233682, MDP0000248430, MDP0000330033, MDP0000220511, MDP0000150310, MDP0000260541, MDP0000297892, MDP0000197480, MDP0000275177, MDP0000495754, MDP0000608985, MDP0000124910, MDP0000184044, MDP0000123455, MDP0000258205,
MDP0000190175, MDP0000617604, MDP0000237955, MDP0000322149, MDP0000213404, MDP0000129347, MDP0000229007, MDP0000153587, MDP0000299992, MDP0000770156, MDP0000291818, MDP0000312973, MDP0000158139, MDP0000274084, MDP0000168857, MDP0000319263, MDP0000396030, MDP0000267155, MDP0000265560, MDP0000266274, MDP0000224968, MDP0000136601, MDP0000240673, MDP0000124256, MDP0000332261,
MDP0000187687, MDP0000243873, MDP0000135105, MDP0000243224, MDP0000195148, MDP0000258904, MDP0000276311, MDP0000895151, MDP0000242205, MDP0000696952, MDP0000607471, MDP0000242599, MDP0000200614, MDP0000515309, MDP0000250118, MDP0000152496, MDP0000172493, MDP0000463489, MDP0000532631, MDP0000909888, MDP0000306344, MDP0000605712, MDP0000139629, MDP0000266381, MDP0000206290,
MDP0000132346, MDP0000360830, MDP0000314716, MDP0000298244, MDP0000130171, MDP0000121840, MDP0000273242, MDP0000125233, MDP0000302151, MDP0000746621, MDP0000466386, MDP0000198012, MDP0000176133, MDP0000147118, MDP0000667089, MDP0000343648, MDP0000353778, MDP0000875405, MDP0000215332, MDP0000216107, MDP0000460309, MDP0000773502, MDP0000214954, MDP0000174515, MDP0000242411,
MDP0000290675, MDP0000180821, MDP0000240192, MDP0000383866, MDP0000137993, MDP0000254258, MDP0000238119, MDP0000274560, MDP0000804895, MDP0000257467, MDP0000285617, MDP0000175352, MDP0000259453, MDP0000321866, MDP0000655892, MDP0000254554, MDP0000150051, MDP0000250124, MDP0000223496, MDP0000194908, MDP0000253466, MDP0000342898, MDP0000609820, MDP0000259231, MDP0000493881,
MDP0000308556, MDP0000284187, MDP0000492244, MDP0000384846, MDP0000244593, MDP0000232445, MDP0000172803, MDP0000175028, MDP0000130010, MDP0000181929, MDP0000139362, MDP0000224417, MDP0000893454, MDP0000301199, MDP0000131637, MDP0000305964, MDP0000265404, MDP0000236058, MDP0000906349, MDP0000179760, MDP0000284531, MDP0000161505, MDP0000222924, MDP0000182585, MDP0000275151,
MDP0000705059, MDP0000464755, MDP0000135059, MDP0000164823, MDP0000247531, MDP0000286448, MDP0000312016, MDP0000206440, MDP0000211670, MDP0000728984, MDP0000296493, MDP0000166584, MDP0000276760, MDP0000860226, MDP0000863498, MDP0000312450, MDP0000133120, MDP0000698710, MDP0000277527, MDP0000233460, MDP0000670637, MDP0000137540, MDP0000250917, MDP0000951848, MDP0000461431,
MDP0000134386, MDP0000186226, MDP0000270651, MDP0000296344, MDP0000147736, MDP0000758050, MDP0000127732, MDP0000144793, MDP0000247842, MDP0000189545, MDP0000251344, MDP0000423329, MDP0000213574, MDP0000895493, MDP0000161703, MDP0000216586, MDP0000273964, MDP0000312366, MDP0000281672, MDP0000348749, MDP0000208404, MDP0000389173, MDP0000719875, MDP0000313224, MDP0000279104,
MDP0000091064, MDP0000241014, MDP0000413387, MDP0000155925, MDP0000300361, MDP0000200497, MDP0000260910, MDP0000151239, MDP0000235586, MDP0000402429, MDP0000025413, MDP0000463307, MDP0000444961, MDP0000295921, MDP0000307703, MDP0000217401, MDP0000903197, MDP0000242528, MDP0000191926, MDP0000947647, MDP0000568825, MDP0000205890, MDP0000633537, MDP0000281427, MDP0000396778,
MDP0000166886, MDP0000231538, MDP0000942775, MDP0000176867, MDP0000199145, MDP0000142937, MDP0000419618, MDP0000577455, MDP0000417617, MDP0000245405, MDP0000527615, MDP0000272088, MDP0000124535, MDP0000762895, MDP0000652722, MDP0000476444, MDP0000284483, MDP0000140444, MDP0000294359, MDP0000804605, MDP0000319897, MDP0000129970, MDP0000235711, MDP0000201105, MDP0000337743,
MDP0000949005, MDP0000268566, MDP0000881442, MDP0000211938, MDP0000259112, MDP0000341299, MDP0000193011, MDP0000212007, MDP0000275252, MDP0000244640, MDP0000871981, MDP0000295258, MDP0000217158, MDP0000230174, MDP0000216112, MDP0000253362, MDP0000525928, MDP0000369910, MDP0000390437, MDP0000221602, MDP0000826005, MDP0000294110, MDP0000296847, MDP0000177717, MDP0000232344,
MDP0000826966, MDP0000244993, MDP0000317464, MDP0000729750, MDP0000281935, MDP0000137170, MDP0000122515, MDP0000825506, MDP0000308403, MDP0000628105, MDP0000402183, MDP0000333167, MDP0000945492, MDP0000250214, MDP0000881238, MDP0000909996, MDP0000245105, MDP0000163246, MDP0000124420, MDP0000246133, MDP0000253886, MDP0000165675, MDP0000315833, MDP0000478464, MDP0000247496,
MDP0000466683, MDP0000151746, MDP0000121566, MDP0000309673, MDP0000218859, MDP0000290690, MDP0000653472, MDP0000679625, MDP0000321771, MDP0000158812, MDP0000770818, MDP0000136248, MDP0000139551, MDP0000386726, MDP0000229641, MDP0000131577, MDP0000899407, MDP0000291992, MDP0000614959, MDP0000315743, MDP0000302216, MDP0000248721, MDP0000744614, MDP0000295794, MDP0000798289,
MDP0000120649, MDP0000309544, MDP0000717305, MDP0000270176, MDP0000939414, MDP0000281173, MDP0000152232, MDP0000219695, MDP0000480299, MDP0000231620, MDP0000137403, MDP0000216518, MDP0000452189, MDP0000849106, MDP0000849519, MDP0000411240, MDP0000276026, MDP0000148258, MDP0000358971, MDP0000733033, MDP0000239602, MDP0000118943, MDP0000186231, MDP0000715815, MDP0000235548,
MDP0000313559, MDP0000157397, MDP0000171887, MDP0000200376, MDP0000299245, MDP0000251594, MDP0000121883, MDP0000929144, MDP0000774227, MDP0000680723, MDP0000314866, MDP0000155199, MDP0000357126, MDP0000136723, MDP0000268388, MDP0000192271, MDP0000948085, MDP0000261954, MDP0000184002, MDP0000132360, MDP0000733075, MDP0000356970, MDP0000304795, MDP0000342589, MDP0000154121,
MDP0000728603, MDP0000329846, MDP0000152422, MDP0000203723, MDP0000760432, MDP0000850802, MDP0000168100, MDP0000160327, MDP0000794044, MDP0000227157, MDP0000236521, MDP0000239161, MDP0000302198, MDP0000134605, MDP0000317074, MDP0000158888, MDP0000669625, MDP0000837764, MDP0000142242, MDP0000357760, MDP0000291734, MDP0000303965, MDP0000516991, MDP0000574987, MDP0000147939,
MDP0000297044, MDP0000316572, MDP0000884147, MDP0000167915, MDP0000785438, MDP0000282472, MDP0000165983, MDP0000261744, MDP0000185595, MDP0000184048, MDP0000140242, MDP0000301638, MDP0000196795, MDP0000182231, MDP0000246967, MDP0000236773, MDP0000146309, MDP0000622177, MDP0000370612, MDP0000308069, MDP0000161957, MDP0000166790, MDP0000259073, MDP0000436064, MDP0000296545,
MDP0000298017, MDP0000188711, MDP0000220141, MDP0000232101, MDP0000343280, MDP0000810896, MDP0000165593, MDP0000216719, MDP0000278731, MDP0000143844, MDP0000282861, MDP0000127082, MDP0000235376, MDP0000259323, MDP0000303280, MDP0000259849, MDP0000493644, MDP0000515865, MDP0000463846, MDP0000145511, MDP0000862372, MDP0000202143, MDP0000266423, MDP0000187572, MDP0000207620,
MDP0000361049, MDP0000785636, MDP0000242816, MDP0000265765, MDP0000359005, MDP0000311632, MDP0000297634, MDP0000709342, MDP0000304771, MDP0000479186, MDP0000322466, MDP0000316239, MDP0000260423, MDP0000147794, MDP0000256960, MDP0000376155, MDP0000124675, MDP0000186024, MDP0000283542, MDP0000228255, MDP0000177664, MDP0000749281, MDP0000320645, MDP0000144441, MDP0000287764,
MDP0000257558, MDP0000137185, MDP0000154686, MDP0000261821, MDP0000317594, MDP0000247100, MDP0000606407, MDP0000253952, MDP0000242653, MDP0000213126, MDP0000222013, MDP0000233902, MDP0000771727, MDP0000341311, MDP0000320719, MDP0000927973, MDP0000138400, MDP0000280551, MDP0000212424, MDP0000294759, MDP0000272612, MDP0000245722, MDP0000157560, MDP0000213624, MDP0000401219,
MDP0000271766, MDP0000150544, MDP0000188101, MDP0000291164, MDP0000298200, MDP0000544509, MDP0000195713, MDP0000178042, MDP0000292272, MDP0000538912, MDP0000334474, MDP0000301639, MDP0000634630, MDP0000249107, MDP0000815966, MDP0000165448, MDP0000021772, MDP0000288977, MDP0000223153, MDP0000878701, MDP0000405563, MDP0000299112, MDP0000336864, MDP0000586712, MDP0000239070,
MDP0000279300, MDP0000297459, MDP0000213002, MDP0000234500, MDP0000506823, MDP0000135375, MDP0000158853, MDP0000218166, MDP0000176701, MDP0000282545, MDP0000171996, MDP0000128281, MDP0000249258, MDP0000707092, MDP0000316069, MDP0000157869, MDP0000201574, MDP0000286528, MDP0000166124, MDP0000932888, MDP0000201154, MDP0000328588, MDP0000586873, MDP0000309160, MDP0000284139,
MDP0000330429, MDP0000299519, MDP0000208874, MDP0000311594, MDP0000220519, MDP0000003574, MDP0000146734, MDP0000182939, MDP0000197306, MDP0000215191, MDP0000279515, MDP0000308536, MDP0000273230, MDP0000600174, MDP0000707798, MDP0000365467, MDP0000854831, MDP0000181026, MDP0000596988, MDP0000240189, MDP0000321036, MDP0000255423, MDP0000147419, MDP0000230030, MDP0000177080,
MDP0000871812, MDP0000789853, MDP0000320888, MDP0000127501, MDP0000261331, MDP0000224875, MDP0000191741, MDP0000256210, MDP0000258694, MDP0000296871, MDP0000938684, MDP0000140818, MDP0000559265, MDP0000215635, MDP0000271130, MDP0000144274, MDP0000152434, MDP0000283038, MDP0000300648, MDP0000194597, MDP0000252089, MDP0000260981, MDP0000269334, MDP0000257200, MDP0000237953,
MDP0000286828, MDP0000147890, MDP0000231147, MDP0000286271, MDP0000207564, MDP0000402214, MDP0000178717, MDP0000295655, MDP0000192108, MDP0000408507, MDP0000172436, MDP0000275088, MDP0000306656, MDP0000281717, MDP0000622392, MDP0000661167, MDP0000320690, MDP0000252519, MDP0000128257, MDP0000182948, MDP0000305907, MDP0000281232, MDP0000569492, MDP0000308790, MDP0000413999,
MDP0000797220, MDP0000191873, MDP0000256777, MDP0000159103, MDP0000722863, MDP0000891902, MDP0000216825, MDP0000305352, MDP0000885435, MDP0000702098, MDP0000197983, MDP0000320551, MDP0000167937, MDP0000191580, MDP0000274031, MDP0000121771, MDP0000299860, MDP0000152807, MDP0000744833, MDP0000157113, MDP0000709727, MDP0000136272, MDP0000240852, MDP0000380035, MDP0000681654,
MDP0000269939, MDP0000254058, MDP0000343351, MDP0000190504, MDP0000214488, MDP0000928679, MDP0000788345, MDP0000292529, MDP0000368098, MDP0000501474, MDP0000248272, MDP0000786166, MDP0000223486, MDP0000179339, MDP0000142667, MDP0000862491, MDP0000209015, MDP0000795548, MDP0000767171, MDP0000313704, MDP0000241199, MDP0000166732, MDP0000245809, MDP0000293881, MDP0000236778,
MDP0000224162, MDP0000462686, MDP0000819132, MDP0000157033, MDP0000708034, MDP0000294395, MDP0000231418, MDP0000238683, MDP0000253997, MDP0000291599, MDP0000269100, MDP0000244600, MDP0000148247, MDP0000314158, MDP0000843137, MDP0000185881, MDP0000298240, MDP0000167947, MDP0000186655, MDP0000279507, MDP0000170290, MDP0000024484, MDP0000427366, MDP0000755113, MDP0000185846,
MDP0000289854, MDP0000393857, MDP0000538106, MDP0000439245, MDP0000286430, MDP0000663105, MDP0000905593, MDP0000769617, MDP0000257184, MDP0000222668, MDP0000656663, MDP0000596289, MDP0000282278, MDP0000134906, MDP0000313525, MDP0000186584, MDP0000639305, MDP0000296304, MDP0000223969, MDP0000191887, MDP0000184872, MDP0000208207, MDP0000307175, MDP0000235628, MDP0000308034,
MDP0000315417, MDP0000266030, MDP0000136708, MDP0000124945, MDP0000193947, MDP0000183803, MDP0000321341, MDP0000232523, MDP0000176510, MDP0000320356, MDP0000142734, MDP0000143373, MDP0000625647, MDP0000190247, MDP0000094058, MDP0000178948, MDP0000245747, MDP0000777702, MDP0000264424, MDP0000292494, MDP0000488713, MDP0000242267, MDP0000119945, MDP0000143659, MDP0000256738,
MDP0000282390, MDP0000783676, MDP0000225190, MDP0000891542, MDP0000263404, MDP0000304469, MDP0000568274, MDP0000680869, MDP0000231890, MDP0000285775, MDP0000197361, MDP0000166195, MDP0000297069, MDP0000173942, MDP0000167386, MDP0000195583, MDP0000322504, MDP0000281928, MDP0000270684, MDP0000459804, MDP0000136698, MDP0000215674, MDP0000297283, MDP0000251967, MDP0000397638,
MDP0000918514, MDP0000806186, MDP0000292954, MDP0000141814, MDP0000321879, MDP0000578218, MDP0000237405, MDP0000200455, MDP0000293609, MDP0000290698, MDP0000249171, MDP0000898896, MDP0000910211, MDP0000250093, MDP0000293754, MDP0000441695, MDP0000708887, MDP0000145449, MDP0000631555, MDP0000301135, MDP0000333140, MDP0000264749, MDP0000201745, MDP0000293122, MDP0000688900,
MDP0000244543, MDP0000182885, MDP0000306392, MDP0000398639, MDP0000217429, MDP0000797451, MDP0000536797, MDP0000617887, MDP0000282305, MDP0000213147, MDP0000912144, MDP0000145760, MDP0000263576, MDP0000265003, MDP0000284368, MDP0000585524, MDP0000148525, MDP0000167840, MDP0000187256, MDP0000154438, MDP0000153381, MDP0000488071, MDP0000286851, MDP0000139211, MDP0000320805,
MDP0000367422, MDP0000486799, MDP0000295145, MDP0000173856, MDP0000163088, MDP0000148077, MDP0000283457, MDP0000272351, MDP0000722816, MDP0000222938, MDP0000273574, MDP0000125731, MDP0000140589, MDP0000158215, MDP0000843015, MDP0000298333, MDP0000152152, MDP0000308806, MDP0000301139, MDP0000648250, MDP0000895343, MDP0000212453, MDP0000318499, MDP0000232453, MDP0000855106,
MDP0000372535, MDP0000182164, MDP0000237742, MDP0000122676, MDP0000924440, MDP0000581014, MDP0000910670, MDP0000530198, MDP0000291399, MDP0000852747, MDP0000195027, MDP0000171689, MDP0000350023, MDP0000280208, MDP0000550069, MDP0000202881, MDP0000296061, MDP0000846070, MDP0000255267, MDP0000485534, MDP0000262289, MDP0000277733, MDP0000523831, MDP0000154475, MDP0000132990,
MDP0000217406, MDP0000762736, MDP0000277099, MDP0000176747, MDP0000308924, MDP0000516358, MDP0000274685, MDP0000265940, MDP0000492916, MDP0000147242, MDP0000359055, MDP0000157029, MDP0000141908, MDP0000296727, MDP0000296383, MDP0000269204, MDP0000319404, MDP0000147906, MDP0000618819, MDP0000770037, MDP0000240723, MDP0000211730, MDP0000303249, MDP0000743866, MDP0000330296,
MDP0000313439, MDP0000323330, MDP0000290504, MDP0000759612, MDP0000289918, MDP0000470064, MDP0000525424, MDP0000232805, MDP0000266079, MDP0000175650, MDP0000158933, MDP0000161838, MDP0000025145, MDP0000638375, MDP0000729847, MDP0000317977, MDP0000134259, MDP0000290951, MDP0000172052, MDP0000171268, MDP0000634609, MDP0000233614, MDP0000261707, MDP0000919733, MDP0000128446,
MDP0000320080, MDP0000408787, MDP0000600192, MDP0000871011, MDP0000203298, MDP0000121055, MDP0000686454, MDP0000695501, MDP0000714571, MDP0000572781, MDP0000227189, MDP0000175138, MDP0000218729, MDP0000205874, MDP0000276319, MDP0000172456, MDP0000026514, MDP0000244857, MDP0000571121, MDP0000309960, MDP0000128456, MDP0000163274, MDP0000175555, MDP0000568928, MDP0000666817,
MDP0000804929, MDP0000169885, MDP0000215166, MDP0000258440, MDP0000179479, MDP0000282976, MDP0000188138, MDP0000728228, MDP0000162583, MDP0000122993, MDP0000489886, MDP0000281828, MDP0000593249, MDP0000188919, MDP0000173505, MDP0000219014, MDP0000190810, MDP0000642811, MDP0000141481, MDP0000279299, MDP0000256468, MDP0000212849, MDP0000291482, MDP0000224677, MDP0000534906,
MDP0000150877, MDP0000302120, MDP0000418193, MDP0000258542, MDP0000257309, MDP0000293164, MDP0000204017, MDP0000301909, MDP0000219146, MDP0000800609, MDP0000333744, MDP0000684365, MDP0000164906, MDP0000021756, MDP0000193927, MDP0000191614, MDP0000427707, MDP0000221184, MDP0000534490, MDP0000767961, MDP0000159869, MDP0000316249, MDP0000202242, MDP0000392194, MDP0000852165,
MDP0000301177, MDP0000266172, MDP0000271935, MDP0000198262, MDP0000207019, MDP0000871016, MDP0000338365, MDP0000179121, MDP0000174282, MDP0000120543, MDP0000719386, MDP0000151939, MDP0000668135, MDP0000253523, MDP0000262639, MDP0000269923, MDP0000547052, MDP0000277836, MDP0000272818, MDP0000734535, MDP0000297586, MDP0000254781, MDP0000291545, MDP0000312563, MDP0000861937,
MDP0000730224, MDP0000839736, MDP0000159656, MDP0000086566, MDP0000142785, MDP0000314627, MDP0000232865, MDP0000235606, MDP0000190016, MDP0000858452, MDP0000231392, MDP0000316192, MDP0000290671, MDP0000135598, MDP0000793302, MDP0000164736, MDP0000941863, MDP0000295593, MDP0000795431, MDP0000253306, MDP0000252652, MDP0000120778, MDP0000427071, MDP0000522996, MDP0000282848,
MDP0000118831, MDP0000514812, MDP0000278224, MDP0000203838, MDP0000502284, MDP0000315335, MDP0000253438, MDP0000148377, MDP0000265155, MDP0000199885, MDP0000446955, MDP0000283559, MDP0000699630, MDP0000129965, MDP0000219841, MDP0000190066, MDP0000296078, MDP0000155272, MDP0000260287, MDP0000298084, MDP0000759530, MDP0000944177, MDP0000310376, MDP0000320994, MDP0000950691,
MDP0000243535, MDP0000160107, MDP0000146811, MDP0000805630, MDP0000235302, MDP0000156841, MDP0000877764, MDP0000279619, MDP0000425190, MDP0000649664, MDP0000263016, MDP0000294630, MDP0000191329, MDP0000209820, MDP0000125313, MDP0000270618, MDP0000949486, MDP0000500732, MDP0000320212, MDP0000142478, MDP0000293865, MDP0000725491, MDP0000350229, MDP0000250399, MDP0000253640,
MDP0000124417, MDP0000129787, MDP0000486589, MDP0000909548, MDP0000184957, MDP0000357403, MDP0000619099, MDP0000277383, MDP0000736225, MDP0000298133, MDP0000525626, MDP0000046158, MDP0000136517, MDP0000308433, MDP0000118909, MDP0000844994, MDP0000161758, MDP0000558206, MDP0000280299, MDP0000270524, MDP0000241925, MDP0000288146, MDP0000152438, MDP0000273839, MDP0000151336,
MDP0000174334, MDP0000303431, MDP0000759010, MDP0000310614, MDP0000754021, MDP0000314729, MDP0000135494, MDP0000878830, MDP0000284049, MDP0000188767, MDP0000230268, MDP0000132058, MDP0000242591, MDP0000192041, MDP0000131115, MDP0000522643, MDP0000665114, MDP0000237398, MDP0000166999

Regulon: MDP0000180950 targets
